Path2Models BMID000000140759: Amino sugar and nucleotide sugar metabolism
Organism: Drosophila virilis
39 reactions and 49 genes.
The model assigns no subsystems; reactions are grouped by the KEGG pathway of their KEGG reaction, so a group may be only a fragment of its pathway. Arrows are two-way because the pipeline did not curate directions.

1. UDP-glucose:NAD+ 6-oxidoreductase (MNXR24865_i), EC 1.1.1.22
   H2O + UDP-D-glucose(2-) + 2 NAD(+) <=> 3 H(+) + 2 NADH(2-) + UDP-alpha-D-glucuronate(3-)  (intracellular)
   Genes: sgl

2. NADH:ferricytochrome-b5 oxidoreductase (MNXR14528_i), EC 1.6.2.2
   2 ferrocytochrome b5 + NAD(+) <=> NADH(2-) + 2 ferricytochrome b5  (intracellular)
   Genes: LOC6624682

3. UDP-D-glucuronate carboxy-lyase (UDP-D-xylose-forming) (MNXR5232_i), EC 4.1.1.35
   H(+) + UDP-alpha-D-glucuronate(3-) <=> CO(2) + UDP-alpha-D-xylose  (intracellular)
   Genes: Uxs

4. GDP-L-fucose:NADP+ 4-oxidoreductase (3,5-epimerizing) (MNXR2597_i), EC 1.1.1.271
   H(+) + GDP-4-dehydro-6-deoxy-alpha-D-mannose(2-) + NADPH <=> GDP-beta-L-fucose(2-) + NADP(+)  (intracellular)
   Genes: Gmer

5. GDP-mannose 4,6-hydro-lyase (GDP-4-dehydro-6-deoxy-D-mannose-forming) (MNXR2783_i), EC 4.2.1.47
   H2O + GDP-4-dehydro-6-deoxy-alpha-D-mannose(2-) <=> GDP-alpha-D-mannose  (intracellular)
   Genes: Gmd

6. GTP:alpha-D-mannose-1-phosphate guanylyltransferase (MNXR3412_i), EC 2.7.7.13
   H(+) + GTP + alpha-D-mannose 1-phosphate(2-) <=> diphosphate(3-) + GDP-alpha-D-mannose  (intracellular)
   Genes: Gmppb or Gmppa

7. GDP:D-mannose-1-phosphate guanylyltransferase (MNXR55693_i), EC 2.7.7.22
   H(+) + GDP-alpha-D-mannose + phosphate <=> H(+) + GDP(2-) + alpha-D-mannose 1-phosphate(2-)  (intracellular)
   Genes: Gmppb or Gmppa

8. D-mannose 6-phosphate 1,6-phosphomutase (MNXR4351_i), EC 5.4.2.8
   alpha-D-mannose 1-phosphate(2-) <=> D-mannopyranose 6-phosphate(2-)  (intracellular)
   Genes: LOC6622465

9. ATP:D-mannose 6-phosphotransferase (MNXR2949_i), EC 2.7.1.1, 2.7.1.7
   H(+) + D-mannopyranose 6-phosphate(2-) + ADP <=> D-mannopyranose + ATP  (intracellular)
   Genes: Hex-C or Hex-A or Hex-t1 or LOC6630262

10. Protein-N(pai)-phosphohistidine:sugar N(pai)-phosphotransferase (MNXR15097_i), EC 2.7.1.69
   2 H(+) + D-mannopyranose 6-phosphate(2-) + Protein histidine <=> D-mannopyranose + Protein N(pi)-phospho-L-histidine  (intracellular)
   Genes: Hex-C or Hex-A or Hex-t1 or LOC6630262

11. D-mannose-6-phosphate aldose-ketose-isomerase (MNXR35641_i), EC 5.3.1.8
   beta-D-fructofuranose 6-phosphate(2-) <=> D-mannopyranose 6-phosphate(2-)  (intracellular)
   Genes: Mpi

12. UTP:alpha-D-glucose-1-phosphate uridylyltransferase (MNXR37123_i), EC 2.7.7.9
   H(+) + diphosphate(3-) + UDP-D-glucose(2-) <=> H(+) + UTP (3-) + alpha-D-glucose 1-phosphate(2-)  (intracellular)
   Genes: UGP

13. alpha-D-Glucose 1-phosphate 1,6-phosphomutase (MNXR34277_i), EC 5.4.2.10, 5.4.2.2, 5.4.2.5, 5.4.2.6, 5.4.2.8
   alpha-D-glucose 6-phosphate(2-) <=> alpha-D-glucose 1-phosphate(2-)  (intracellular)
   Genes: Pgm1 or LOC6625366 or LOC6625365

14. UDP-glucose:alpha-D-galactose-1-phosphate uridylyltransferase (MNXR56013_i), EC 2.7.7.12
   alpha-D-galactose 1-phosphate(2-) + UDP-D-glucose(2-) <=> alpha-D-glucose 1-phosphate(2-) + UDP-alpha-D-galactose  (intracellular)
   Genes: Galt

15. UDP-glucose 4-epimerase (MNXR55998_i), EC 5.1.3.2
   UDP-D-glucose(2-) <=> UDP-alpha-D-galactose  (intracellular)
   Genes: Gale

16. UTP:alpha-D-galactose-1-phosphate uridylyltransferase (MNXR55540_i), EC 2.7.7.10
   H(+) + diphosphate(3-) + UDP-alpha-D-galactose <=> H(+) + UTP (3-) + alpha-D-galactose 1-phosphate(2-)  (intracellular)
   Genes: Galt

17. ATP:D-galactose 1-phosphotransferase (MNXR32659_i), EC 2.7.1.6
   H(+) + alpha-D-galactose 1-phosphate(2-) + ADP <=> ATP + D-galactopyranose  (intracellular)
   Genes: Galk

18. UTP:N-acetyl-alpha-D-glucosamine-1-phosphate uridylyltransferase (MNXR5200_i), EC 2.7.7.23
   H(+) + diphosphate(3-) + UDP-N-acetyl-alpha-D-glucosamine(2-) <=> H(+) + UTP (3-) + N-acetyl-alpha-D-glucosamine 1-phosphate(2-)  (intracellular)
   Genes: mmy

19. N-Acetyl-D-glucosamine 1-phosphate 1,6-phosphomutase (MNXR377_i), EC 5.4.2.3
   N-acetyl-D-glucosamine 6-phosphate <=> N-acetyl-alpha-D-glucosamine 1-phosphate(2-)  (intracellular)
   Genes: nst

20. CTP:N-acetylneuraminate cytidylyltransferase (MNXR1223_i), EC 2.7.7.43
   H(+) + diphosphate(3-) + CMP-N-acetyl-beta-neuraminate <=> N-acetylneuraminate + CTP(3-)  (intracellular)
   Genes: Csas

21. N-Acetylneuraminate 9-phosphate phosphohydrolase (MNXR54956_i), EC 3.1.3.29
   H2O + N-acetylneuraminate-9-phosphate <=> N-acetylneuraminate + phosphate  (intracellular)
   Genes: LOC6633682

22. phosphoenolpyruvate:N-acetyl-D-mannosamine C-(1-carboxyvinyl)transferase (phosphate-hydrolysing, 2-carboxy-2-oxoethyl-forming) (MNXR59284_i), EC 2.5.1.56, 4.1.3.19
   H2O + N-acetyl-alpha-D-mannosamine + phosphoenolpyruvate <=> N-acetylneuraminate + phosphate  (intracellular)
   Genes: NANS

23. D-Mannitol:NAD+ 2-oxidoreductase (MNXR54958_i), EC 4.1.3.3
   pyruvate + N-acetyl-alpha-D-mannosamine <=> N-acetylneuraminate  (intracellular)
   Genes: LOC6632161

24. CTP:N-glycoloylneuraminate cytidylyltransferase (MNXR15600_i), EC 2.7.7.43
   H(+) + diphosphate(3-) + CMP-N-glycoloyl-beta-neuraminate(2-) <=> N-glycoloylneuraminate + CTP(3-)  (intracellular)
   Genes: Csas

25. D-Mannitol:NAD+ 2-oxidoreductase (MNXR376_i), EC 2.7.1.59
   H(+) + N-acetyl-D-glucosamine 6-phosphate + ADP <=> N-acetyl-D-glucosamine + ATP  (intracellular)
   Genes: Nagk

26. chitobiose N-acetylglucosaminohydrolase (MNXR5635_i), EC 3.2.1.52
   N,N'-diacetylchitobiose + H2O <=> 2 N-acetyl-D-glucosamine  (intracellular)
   Genes: Hexo1 or fdl or Hexo2

27. D-Mannitol:NAD+ 2-oxidoreductase (MNXR35573_i), EC 3.2.1.14
   H2O + chitin <=> N-acetyl-D-glucosamine + chitin  (intracellular)
   Genes: Cht7 or Cht10 or Cht5 or Cht2 or Cht11 or Cht9 or Cht4 or Cht8 or LOC6625967

28. [1,4-(N-Acetyl-beta-D-glucosaminyl)]n glycanohydrolase (MNXR35709_i), EC 3.2.1.14
   H2O + chitin <=> N-acetyl-D-glucosaminide + chitin  (intracellular)
   Genes: Cht7 or Cht10 or Cht5 or Cht2 or Cht11 or Cht9 or Cht4 or Cht8 or LOC6625967

29. UDP-N-acetyl-D-glucosamine:chitin 4-beta-N-acetylglucosaminyl-transferase (MNXR59356_i), EC 2.4.1.16
   UDP + chitin <=> UDP-N-acetyl-alpha-D-glucosamine(2-) + chitin  (intracellular)
   Genes: Chs2 or kkv

30. phosphoenolpyruvate:N-acetyl-D-mannosamine-6-phosphate C-(1-carboxyvinyl)transferase (phosphate-hydrolysing, 2-carboxy-2-oxoethyl-forming) (MNXR54955_i), EC 2.5.1.56, 2.5.1.57
   N-acetyl-D-mannosamine-6-phosphate + H2O + phosphoenolpyruvate <=> N-acetylneuraminate-9-phosphate + phosphate  (intracellular)
   Genes: NANS

31. N-Acetyl-D-glucosamine-6-phosphate amidohydrolase (MNXR542_i), EC 3.5.1.25
   H2O + N-acetyl-D-glucosamine 6-phosphate <=> acetate + 2-ammonio-2-deoxy-D-glucopyranose 6-phosphate(1-)  (intracellular)
   Genes: LOC6634427

32. L-glutamine:D-fructose-6-phosphate isomerase (deaminating) (MNXR37162_i), EC 2.6.1.16
   L-glutamine zwitterion + beta-D-fructofuranose 6-phosphate(2-) <=> 2-ammonio-2-deoxy-D-glucopyranose 6-phosphate(1-) + L-glutamate  (intracellular)
   Genes: Gfat2 or Gfat1 or Oscillin

33. D-glucosamine-6-phosphate aminohydrolase (ketol isomerizing) (MNXR37125_i), EC 3.5.99.6
   H2O + 2-ammonio-2-deoxy-D-glucopyranose 6-phosphate(1-) <=> NH4(+) + beta-D-fructofuranose 6-phosphate(2-)  (intracellular)
   Genes: Oscillin or Gfat2 or Gfat1

34. alpha-D-Glucose 6-phosphate ketol-isomerase (MNXR35757_i), EC 5.3.1.9
   beta-D-fructofuranose 6-phosphate(2-) <=> alpha-D-glucose 6-phosphate(2-)  (intracellular)
   Genes: Pgi

35. ATP:alpha-D-glucose 6-phosphotransferase (MNXR14890_i), EC 2.7.1.1, 2.7.1.2
   H(+) + alpha-D-glucose 6-phosphate(2-) + ADP <=> ATP + alpha-D-glucose  (intracellular)
   Genes: Hex-C or Hex-A or Hex-t1 or LOC6630262 or LOC6622989 or G6P

36. Polyphosphate:D-glucose 6-phosphotransferase (MNXR14977_i), EC 2.7.1.63
   an oligophosphate + alpha-D-glucose <=> an oligophosphate + alpha-D-glucose 6-phosphate(2-)  (intracellular)
   Genes: LOC6622989 or G6P or Hex-C or Hex-A or Hex-t1 or LOC6630262

37. ATP:D-fructose 6-phosphotransferase (MNXR35952_i), EC 2.7.1.1, 2.7.1.4
   H(+) + ADP + beta-D-fructofuranose 6-phosphate(2-) <=> beta-D-fructofuranose + ATP  (intracellular)
   Genes: Hex-C or Hex-A or Hex-t1 or LOC6630262

38. acetyl-CoA:D-glucosamine-6-phosphate N-acetyltransferase (MNXR375_i), EC 2.3.1.4
   H(+) + CoA + N-acetyl-D-glucosamine 6-phosphate <=> acetyl-CoA(4-) + 2-ammonio-2-deoxy-D-glucopyranose 6-phosphate(1-)  (intracellular)
   Genes: Gnpnat

39. ATP:D-glucosamine 6-phosphotransferase (MNXR2948_i), EC 2.7.1.1, 2.7.1.59, 2.7.1.8
   H(+) + 2-ammonio-2-deoxy-D-glucopyranose 6-phosphate(1-) + ADP <=> ATP + 2-ammonio-2-deoxy-D-glucopyranose  (intracellular)
   Genes: Hex-C or Hex-A or Hex-t1 or LOC6630262